Pathway: Citrate cycle (TCA cycle) - Desulfosarcina widdelii
KEGG pathway dwd00020
Organism: Desulfosarcina widdelii (Prokaryotes > Bacteria > Thermodesulfobacteriota > Desulfosarcina)
Projected from a reference pathway through KEGG orthologs, so not all of it need apply to this organism.
Class: Metabolism > Carbohydrate metabolism

The citrate cycle (TCA cycle, Krebs cycle) is an important aerobic pathway for the final steps of the oxidation of carbohydrates and fatty acids. The cycle starts with acetyl-CoA, the activated form of acetate, derived from glycolysis and pyruvate oxidation for carbohydrates and from beta oxidation of fatty acids. The two-carbon acetyl group in acetyl-CoA is transferred to the four-carbon compound of oxaloacetate to form the six-carbon compound of citrate. In a series of reactions two carbons in citrate are oxidized to CO2 and the reaction pathway supplies NADH for use in the oxidative phosphorylation and other metabolic processes. The pathway also supplies important precursor metabolites including 2-oxoglutarate. At the end of the cycle the remaining four-carbon part is transformed back to oxaloacetate. According to the genome sequence data, many organisms seem to lack genes for the full cycle, but contain genes for specific segments.

Citrate cycle (TCA cycle, Krebs cycle) (module M00009, complete in this genome):
1) Acetyl-CoA + Oxaloacetate <=> Citrate. Citrate + CoA <=> Acetyl-CoA + H2O + Oxaloacetate (R00351, EC 2.3.3.1, 2.3.3.5). Catalysed by citrate synthase: gltA (DSCW_24870), DSCW_47350.
2) Citrate <=> Isocitrate. Citrate <=> cis-Aconitate + H2O (R01325, EC 4.2.1.3). Catalysed by aconitate hydratase: acoA_2 (DSCW_10830). Then: Isocitrate <=> cis-Aconitate + H2O (R01900, EC 4.2.1.3). Catalysed by aconitate hydratase: acoA_2. Alternatively: Citrate <=> Isocitrate (R01324, EC 4.2.1.3). Catalysed by aconitate hydratase: acoA_2.
3) Isocitrate => 2-Oxoglutarate. Isocitrate + NADP+ <=> Oxalosuccinate + NADPH + H+ (R01899, EC 1.1.1.42). Catalysed by isocitrate dehydrogenase: DSCW_67330. Then: Oxalosuccinate <=> 2-Oxoglutarate + CO2 (R00268, EC 1.1.1.42). Catalysed by isocitrate dehydrogenase: DSCW_67330. Alternatively: Isocitrate + NADP+ <=> 2-Oxoglutarate + CO2 + NADPH + H+ (R00267, EC 1.1.1.42). Catalysed by isocitrate dehydrogenase: DSCW_67330. Alternatively: Isocitrate + NAD+ <=> 2-Oxoglutarate + CO2 + NADH + H+ (R00709, EC 1.1.1.41). Catalysed by isocitrate dehydrogenase (NAD+): DSCW_00760.
4) 2-Oxoglutarate + Enzyme N6-(lipoyl)lysine => [Dihydrolipoyllysine-residue succinyltransferase] S-succinyldihydrolipoyllysine. 2-Oxoglutarate + Thiamin diphosphate <=> 3-Carboxy-1-hydroxypropyl-ThPP + CO2 (R00621, EC 1.2.4.2). Catalysed by 2-oxoglutarate dehydrogenase E1 component: sucA (DSCW_37860). Then: 3-Carboxy-1-hydroxypropyl-ThPP + Enzyme N6-(lipoyl)lysine <=> [Dihydrolipoyllysine-residue succinyltransferase] S-succinyldihydrolipoyllysine + Thiamin diphosphate (R03316, EC 1.2.4.2). Catalysed by 2-oxoglutarate dehydrogenase E1 component: sucA. Alternatively: 2-Oxoglutarate + Enzyme N6-(lipoyl)lysine <=> [Dihydrolipoyllysine-residue succinyltransferase] S-succinyldihydrolipoyllysine + CO2 (R01700, EC 1.2.4.2). Catalysed by 2-oxoglutarate dehydrogenase E1 component: sucA.
5) [Dihydrolipoyllysine-residue succinyltransferase] S-succinyldihydrolipoyllysine <=> Succinyl-CoA + Enzyme N6-(dihydrolipoyl)lysine. Succinyl-CoA + Enzyme N6-(dihydrolipoyl)lysine <=> CoA + [Dihydrolipoyllysine-residue succinyltransferase] S-succinyldihydrolipoyllysine (R02570, EC 2.3.1.61). Catalysed by 2-oxoglutarate dehydrogenase E2 component (dihydrolipoamide succinyltransferase): DSCW_37850.
6) Enzyme N6-(dihydrolipoyl)lysine <=> Enzyme N6-(lipoyl)lysine. Enzyme N6-(dihydrolipoyl)lysine + NAD+ <=> Enzyme N6-(lipoyl)lysine + NADH + H+ (R07618, EC 1.8.1.4). Catalysed by dihydrolipoyl dehydrogenase: lpdA-1 (DSCW_37840), lpdA (DSCW_43520).
- Alternative to steps 4-5: 2-Oxoglutarate <=> Succinyl-CoA. 2 Reduced ferredoxin + Succinyl-CoA + CO2 + 2 H+ <=> 2 Oxidized ferredoxin + 2-Oxoglutarate + CoA (R01197, EC 1.2.7.11, 1.2.7.3). Catalysed by 2-oxoglutarate/2-oxoacid ferredoxin oxidoreductase subunit alpha: korA_1 (DSCW_10430), DSCW_12450, korA_2 (DSCW_18730), DSCW_66340; 2-oxoglutarate/2-oxoacid ferredoxin oxidoreductase subunit beta: korB_1 (DSCW_10440), DSCW_12440, korB_2 (DSCW_18720), DSCW_66350; 2-oxoglutarate ferredoxin oxidoreductase subunit delta: DSCW_10420, DSCW_12460, DSCW_18740; 2-oxoglutarate ferredoxin oxidoreductase subunit gamma: korC_1 (DSCW_10450), DSCW_12430, korC_2 (DSCW_18710).
7) Succinyl-CoA <=> Succinate. ATP + Succinate + CoA <=> ADP + Orthophosphate + Succinyl-CoA (R00405, EC 6.2.1.5). Catalysed by succinyl-CoA synthetase alpha subunit: DSCW_00460, sucD (DSCW_37270); succinyl-CoA synthetase beta subunit: sucC_1 (DSCW_00450), sucC_2 (DSCW_37260). Alternatively: Succinyl-CoA + Acetate <=> Acetyl-CoA + Succinate (R10343, EC 2.8.3.18). Catalysed by succinyl-CoA:acetate CoA-transferase: DSCW_25990.
8) Succinate <=> Fumarate. Quinone + Succinate <=> Hydroquinone + Fumarate (R02164, EC 1.3.5.1). Catalysed by succinate dehydrogenase flavoprotein subunit: sdhA (DSCW_65910); succinate dehydrogenase iron-sulfur subunit: DSCW_65900; succinate dehydrogenase cytochrome b subunit: DSCW_65920.
9) Fumarate <=> (S)-Malate. (S)-Malate <=> Fumarate + H2O (R01082, EC 4.2.1.2). Catalysed by fumarate hydratase, class I: DSCW_58680; fumarate hydratase, class II: DSCW_13170.
10) (S)-Malate <=> Oxaloacetate. (S)-Malate + NAD+ <=> Oxaloacetate + NADH + H+ (R00342, EC 1.1.1.37). Catalysed by malate dehydrogenase: mdh (DSCW_09970).

Pyruvate oxidation, pyruvate => acetyl-CoA (module M00307, complete in this genome):
1) Pyruvate + Thiamin diphosphate => 2-(alpha-Hydroxyethyl)thiamine diphosphate. Pyruvate + Thiamin diphosphate <=> 2-(alpha-Hydroxyethyl)thiamine diphosphate + CO2 (R00014, EC 1.2.4.1). Catalysed by pyruvate dehydrogenase E1 component: DSCW_43540.
2) 2-(alpha-Hydroxyethyl)thiamine diphosphate + Enzyme N6-(lipoyl)lysine <=> [Dihydrolipoyllysine-residue acetyltransferase] S-acetyldihydrolipoyllysine + Thiamin diphosphate (R03270, EC 1.2.4.1). Catalysed by pyruvate dehydrogenase E1 component: DSCW_43540.
3) [Dihydrolipoyllysine-residue acetyltransferase] S-acetyldihydrolipoyllysine <=> Acetyl-CoA + Enzyme N6-(dihydrolipoyl)lysine. Acetyl-CoA + Enzyme N6-(dihydrolipoyl)lysine <=> CoA + [Dihydrolipoyllysine-residue acetyltransferase] S-acetyldihydrolipoyllysine (R02569, EC 2.3.1.12). Catalysed by pyruvate dehydrogenase E2 component (dihydrolipoyllysine-residue acetyltransferase): DSCW_43530.
- Alternative to steps 1-3: Pyruvate => Acetyl-CoA. Pyruvate + CoA + NAD+ <=> Acetyl-CoA + CO2 + NADH + H+ (R00209, EC 1.2.1.104). Catalysed by pyruvate dehydrogenase E1 component: DSCW_43540; dihydrolipoyl dehydrogenase: lpdA-1, lpdA; pyruvate dehydrogenase E2 component (dihydrolipoyllysine-residue acetyltransferase): DSCW_43530. Alternatively: 2 Reduced ferredoxin + Acetyl-CoA + CO2 + 2 H+ <=> 2 Oxidized ferredoxin + Pyruvate + CoA (R01196, EC 1.2.7.1, 1.2.7.11). Catalysed by pyruvate ferredoxin oxidoreductase alpha subunit: porA (DSCW_62040); pyruvate ferredoxin oxidoreductase beta subunit: DSCW_62050; pyruvate ferredoxin oxidoreductase gamma subunit: DSCW_62020; 2-oxoglutarate/2-oxoacid ferredoxin oxidoreductase subunit alpha: korA_1, DSCW_12450, korA_2, DSCW_66340; 2-oxoglutarate/2-oxoacid ferredoxin oxidoreductase subunit beta: korB_1, DSCW_12440, korB_2, DSCW_66350; pyruvate-ferredoxin/flavodoxin oxidoreductase: nifJ2 (DSCW_05640), poR (DSCW_58710). Alternatively: Pyruvate + CoA + Oxidized flavodoxin <=> Acetyl-CoA + CO2 + Reduced flavodoxin (R10866, EC 1.2.8.1). Catalysed by pyruvate-ferredoxin/flavodoxin oxidoreductase: nifJ2, poR.
4) Enzyme N6-(dihydrolipoyl)lysine <=> Enzyme N6-(lipoyl)lysine. Reaction R07618 (lpdA-1, lpdA), as in step 6 of module M00009.

Further reactions:
- Oxaloacetate => Phosphoenolpyruvate. GTP + Oxaloacetate <=> GDP + Phosphoenolpyruvate + CO2 (R00431, EC 4.1.1.32). Catalysed by phosphoenolpyruvate carboxykinase (GTP): DSCW_53890.
- Oxaloacetate => Phosphoenolpyruvate. ITP + Oxaloacetate <=> IDP + Phosphoenolpyruvate + CO2 (R00726, EC 4.1.1.32). Catalysed by phosphoenolpyruvate carboxykinase (GTP): DSCW_53890.
- Pyruvate => Oxaloacetate. ATP + Pyruvate + HCO3- <=> ADP + Orthophosphate + Oxaloacetate (R00344, EC 6.4.1.1). Catalysed by pyruvate carboxylase subunit B: DSCW_37250, oadA (DSCW_57860).

Compounds on the reference map, across all species:
Pyruvate; Acetyl-CoA; 2-Oxoglutarate; Oxaloacetate; Succinate; Thiamin diphosphate; Phosphoenolpyruvate; Succinyl-CoA; Fumarate; (S)-Malate; Citrate; Isocitrate; cis-Aconitate; 2-(alpha-Hydroxyethyl)thiamine diphosphate; Oxalosuccinate; 3-Carboxy-1-hydroxypropyl-ThPP; Enzyme N6-(lipoyl)lysine; Enzyme N6-(dihydrolipoyl)lysine; [Dihydrolipoyllysine-residue succinyltransferase] S-succinyldihydrolipoyllysine; [Dihydrolipoyllysine-residue acetyltransferase] S-acetyldihydrolipoyllysine

Modules complete in this genome:
- Citrate cycle, first carbon oxidation, oxaloacetate => 2-oxoglutarate (M00010)
- Citrate cycle, second carbon oxidation, 2-oxoglutarate => oxaloacetate (M00011)
- Gluconeogenesis, oxaloacetate => fructose-6P (M00003)
- Citrate cycle (TCA cycle, Krebs cycle) (M00009)
- Pyruvate oxidation, pyruvate => acetyl-CoA (M00307)

Related pathways:
- Glycolysis / Gluconeogenesis; Ascorbate and aldarate metabolism; Fatty acid biosynthesis; Fatty acid degradation; Oxidative phosphorylation; Arginine biosynthesis; Alanine, aspartate and glutamate metabolism; Valine, leucine and isoleucine degradation; Tyrosine metabolism; D-Amino acid metabolism; Glyoxylate and dicarboxylate metabolism
